Prostaglandin biosynthesis in Falco tinnunculus

Class: Lipid metabolism. Proteins placed by automatic annotation (unreviewed entries).

Member: prostaglandin-E synthase (EC 5.3.99.3). Genes: ENSFTIG00000002865.1 (A0A8C4TVH3)
  prostaglandin H2 = prostaglandin E2 [RHEA:12893]
  prostaglandin H2 = (12S)-hydroxy-(5Z,8E,10E)-heptadecatrienoate + malonaldehyde [RHEA:48644]
Member. Genes: ENSFTIG00000009888.1 (A0A8C4UM88)
  (9Z,12Z)-octadecadienoate + AH2 + O2 = (9R)-hydroxy-(10E,12Z)-octadecadienoate + A + H2O [RHEA:75447]
  (9Z,12Z)-octadecadienoate + AH2 + O2 = (9S)-hydroxy-(10E,12Z)-octadecadienoate + A + H2O [RHEA:75459]
  (9Z,12Z)-octadecadienoate + AH2 + O2 = (13S)-hydroxy-(9Z,11E)-octadecadienoate + A + H2O [RHEA:75451]
  (9Z,12Z)-octadecadienoate + AH2 + O2 = (13R)-hydroxy-(9Z,11E)-octadecadienoate + A + H2O [RHEA:75455]
Member. Genes: ENSFTIG00000007564.1 (A0A8C4UJ80)
  (9Z,12Z)-octadecadienoate + AH2 + O2 = (13S)-hydroxy-(9Z,11E)-octadecadienoate + A + H2O [RHEA:75451]
  (9Z,12Z)-octadecadienoate + AH2 + O2 = (13R)-hydroxy-(9Z,11E)-octadecadienoate + A + H2O [RHEA:75455]
  (9Z,12Z)-octadecadienoate + AH2 + O2 = (9R)-hydroxy-(10E,12Z)-octadecadienoate + A + H2O [RHEA:75447]
  (9Z,12Z)-octadecadienoate + AH2 + O2 = (9S)-hydroxy-(10E,12Z)-octadecadienoate + A + H2O [RHEA:75459]
Member. Genes: ENSFTIG00000009888.1 (A0A8C4UQ01)
  (9Z,12Z)-octadecadienoate + AH2 + O2 = (13S)-hydroxy-(9Z,11E)-octadecadienoate + A + H2O [RHEA:75451]
  (9Z,12Z)-octadecadienoate + AH2 + O2 = (13R)-hydroxy-(9Z,11E)-octadecadienoate + A + H2O [RHEA:75455]
  (9Z,12Z)-octadecadienoate + AH2 + O2 = (9S)-hydroxy-(10E,12Z)-octadecadienoate + A + H2O [RHEA:75459]
  (9Z,12Z)-octadecadienoate + AH2 + O2 = (9R)-hydroxy-(10E,12Z)-octadecadienoate + A + H2O [RHEA:75447]
